Fatty acid beta-oxidation in Nocardioides marinisabuli

Class: Lipid metabolism. Proteins placed by automatic annotation (unreviewed entries).

Member: 3-hydroxyacyl-CoA dehydrogenase (EC 1.1.1.35). Genes: BKA08_001130 (A0A7Y9EZL2), BKA08_003509 (A0A7Y9JSF5)
  a (3S)-3-hydroxyacyl-CoA + NAD(+) = a 3-oxoacyl-CoA + NADH + H(+) [RHEA:22432]
